Pathway: Pyruvate metabolism - Microcystis viridis
KEGG pathway mvz00620
Organism: Microcystis viridis (Prokaryotes > Bacteria > Cyanobacteriota > Microcystis)
Derived from the reference map by orthology, which does not show that the pathway is active here.
Class: Metabolism > Carbohydrate metabolism

Pyruvate oxidation, pyruvate => acetyl-CoA (module M00307, complete in this genome)
1. Pyruvate + Thiamin diphosphate => 2-(alpha-Hydroxyethyl)thiamine diphosphate. Pyruvate + Thiamin diphosphate <=> 2-(alpha-Hydroxyethyl)thiamine diphosphate + CO2 (R00014, EC 1.2.4.1). Catalysed by pyruvate dehydrogenase E1 component subunit alpha: myaer102_18580; pyruvate dehydrogenase E1 component subunit beta: acoB (myaer102_40450).
2. 2-(alpha-Hydroxyethyl)thiamine diphosphate + Enzyme N6-(lipoyl)lysine <=> [Dihydrolipoyllysine-residue acetyltransferase] S-acetyldihydrolipoyllysine + Thiamin diphosphate (R03270, EC 1.2.4.1). Catalysed by pyruvate dehydrogenase E1 component subunit alpha: myaer102_18580; pyruvate dehydrogenase E1 component subunit beta: acoB.
3. [Dihydrolipoyllysine-residue acetyltransferase] S-acetyldihydrolipoyllysine <=> Acetyl-CoA + Enzyme N6-(dihydrolipoyl)lysine. Acetyl-CoA + Enzyme N6-(dihydrolipoyl)lysine <=> CoA + [Dihydrolipoyllysine-residue acetyltransferase] S-acetyldihydrolipoyllysine (R02569, EC 2.3.1.12). Catalysed by pyruvate dehydrogenase E2 component (dihydrolipoyllysine-residue acetyltransferase): myaer102_31870.
- Alternative to steps 1-3: Pyruvate => Acetyl-CoA. Pyruvate + CoA + NAD+ <=> Acetyl-CoA + CO2 + NADH + H+ (R00209, EC 1.2.1.104). Catalysed by pyruvate dehydrogenase E1 component subunit alpha: myaer102_18580; pyruvate dehydrogenase E1 component subunit beta: acoB; dihydrolipoyl dehydrogenase: myaer102_23670; pyruvate dehydrogenase E2 component (dihydrolipoyllysine-residue acetyltransferase): myaer102_31870. Alternatively: 2 Reduced ferredoxin + Acetyl-CoA + CO2 + 2 H+ <=> 2 Oxidized ferredoxin + Pyruvate + CoA (R01196, EC 1.2.7.1). Catalysed by pyruvate-ferredoxin/flavodoxin oxidoreductase: myaer102_12980. Alternatively: Pyruvate + CoA + Oxidized flavodoxin <=> Acetyl-CoA + CO2 + Reduced flavodoxin (R10866, EC 1.2.8.1). Catalysed by pyruvate-ferredoxin/flavodoxin oxidoreductase: myaer102_12980.
4. Enzyme N6-(dihydrolipoyl)lysine <=> Enzyme N6-(lipoyl)lysine. Enzyme N6-(dihydrolipoyl)lysine + NAD+ <=> Enzyme N6-(lipoyl)lysine + NADH + H+ (R07618, EC 1.8.1.4). Catalysed by dihydrolipoyl dehydrogenase: myaer102_23670.

Phosphate acetyltransferase-acetate kinase pathway, acetyl-CoA => acetate (module M00579, complete in this genome)
1. Acetyl-CoA <=> Acetyl phosphate. Acetyl-CoA + Orthophosphate <=> CoA + Acetyl phosphate (R00230, EC 2.3.1.8). Catalysed by phosphate acetyltransferase: myaer102_33060.
2. Acetyl phosphate <=> Acetate. ATP + Acetate <=> ADP + Acetyl phosphate (R00315, EC 2.7.2.1). Catalysed by acetate kinase: myaer102_37880.

CAM (Crassulacean acid metabolism), dark (module M00168, complete in this genome)
1. Phosphoenolpyruvate + CO2 => Oxaloacetate. Orthophosphate + Oxaloacetate <=> H2O + Phosphoenolpyruvate + CO2 (R00345, EC 4.1.1.31). Catalysed by phosphoenolpyruvate carboxylase: ppc (myaer102_13610).
2. Oxaloacetate <=> (S)-Malate. (S)-Malate + NAD+ <=> Oxaloacetate + NADH + H+ (R00342, EC 1.1.1.37). Catalysed by malate dehydrogenase: myaer102_43880.

Further reactions
- Pyruvate <=> Phosphoenolpyruvate. ATP + Pyruvate + H2O <=> AMP + Phosphoenolpyruvate + Orthophosphate (R00199, EC 2.7.9.2). Catalysed by pyruvate, water dikinase: myaer102_50900, myaer102_37700.
- Phosphoenolpyruvate => Pyruvate. ATP + Pyruvate <=> ADP + Phosphoenolpyruvate (R00200, EC 2.7.1.40). Catalysed by pyruvate kinase: myaer102_27800, myaer102_04200, myaer102_38900.
- Acetate <=> Acetyl adenylate. ATP + Acetate <=> Diphosphate + Acetyl adenylate (R00316, EC 6.2.1.1). Catalysed by acetyl-CoA synthetase: myaer102_31490.
- Acetyl adenylate <=> Acetyl-CoA. Acetyl adenylate + CoA <=> AMP + Acetyl-CoA (R00236, EC 6.2.1.1). Catalysed by acetyl-CoA synthetase: myaer102_31490.
- Acetyl-CoA => Acetoacetyl-CoA. 2 Acetyl-CoA <=> CoA + Acetoacetyl-CoA (R00238, EC 2.3.1.9). Catalysed by acetyl-CoA C-acetyltransferase: phaA (myaer102_23300).
- (S)-Malate <=> Pyruvate. (S)-Malate + NAD+ <=> Pyruvate + CO2 + NADH + H+ (R00214, EC 1.1.1.38). Catalysed by malate dehydrogenase (oxaloacetate-decarboxylating): myaer102_42360.
- Acetyl-CoA => Malonyl-CoA. ATP + Acetyl-CoA + HCO3- <=> ADP + Orthophosphate + Malonyl-CoA (R00742, EC 6.4.1.2). Catalysed by acetyl-CoA carboxylase, biotin carboxylase subunit: accC (myaer102_50220); acetyl-CoA carboxylase carboxyl transferase subunit alpha: accA (myaer102_42570); acetyl-CoA carboxylase carboxyl transferase subunit beta: accD (myaer102_29700); acetyl-CoA carboxylase biotin carboxyl carrier protein: accB (myaer102_29150).
- Acetyl-CoA => alpha-Isopropylmalate. alpha-Isopropylmalate + CoA <=> Acetyl-CoA + 3-Methyl-2-oxobutanoic acid + H2O (R01213, EC 2.3.3.13). Catalysed by 2-isopropylmalate synthase: myaer102_35120, myaer102_26960.
- Oxaloacetate <=> Phosphoenolpyruvate. ATP + Oxaloacetate <=> ADP + Phosphoenolpyruvate + CO2 (R00341, EC 4.1.1.49). Catalysed by phosphoenolpyruvate carboxykinase (ATP): myaer102_40870.
- Phosphoenolpyruvate => Pyruvate. Nucleoside triphosphate + Pyruvate <=> NDP + Phosphoenolpyruvate (R02320, EC 2.7.1.40). Catalysed by pyruvate kinase: myaer102_27800, myaer102_04200, myaer102_38900.
- (S)-Malate <=> Fumarate. (S)-Malate <=> Fumarate + H2O (R01082, EC 4.2.1.2). Catalysed by fumarate hydratase, class II: myaer102_41490.
- (S)-Lactate <=> Pyruvate. (S)-Lactate + NAD+ <=> Pyruvate + NADH + H+ (R00703, EC 1.1.1.27). Catalysed by L-lactate dehydrogenase: myaer102_40170.
- Ethanol <=> Acetaldehyde. Ethanol + NADP+ <=> Acetaldehyde + NADPH + H+ (R00746, EC 1.1.1.2). Catalysed by alcohol/geraniol dehydrogenase (NADP+): myaer102_22710.
- Acetaldehyde <=> Acetyl-CoA. Acetaldehyde + CoA + NAD+ <=> Acetyl-CoA + NADH + H+ (R00228, EC 1.2.1.10). Catalysed by acetaldehyde dehydrogenase / alcohol dehydrogenase: myaer102_22590.
- Acetaldehyde <=> Acetate. Acetaldehyde + NAD+ + H2O <=> Acetate + NADH + H+ (R00710, EC 1.2.1.3). Catalysed by aldehyde dehydrogenase (NAD+): myaer102_37070.
- Ethanol <=> Acetaldehyde. Ethanol + NAD+ <=> Acetaldehyde + NADH + H+ (R00754, EC 1.1.1.1). Catalysed by S-(hydroxymethyl)glutathione dehydrogenase / alcohol dehydrogenase: myaer102_54070; acetaldehyde dehydrogenase / alcohol dehydrogenase: myaer102_22590.
- (R)-S-Lactoylglutathione => (R)-Lactate. (R)-S-Lactoylglutathione + H2O <=> Glutathione + (R)-Lactate (R01736, EC 3.1.2.6). Catalysed by hydroxyacylglutathione hydrolase: myaer102_22570.
- (R)-S-Lactoylglutathione <=> Methylglyoxal. (R)-S-Lactoylglutathione <=> Glutathione + Methylglyoxal (R02530, EC 4.4.1.5). Catalysed by lactoylglutathione lyase: myaer102_00310.

Modules complete in this genome
- Phosphate acetyltransferase-acetate kinase pathway, acetyl-CoA => acetate (M00579)
- CAM (Crassulacean acid metabolism), dark (M00168)
- Pyruvate oxidation, pyruvate => acetyl-CoA (M00307)
